Drug metabolism - other enzymes in Leptospira mayottensis 200901116
Subsystem of 1192864.20 (emmamglass/ProbioticsAndWomensHealth), a genome-scale metabolic model of Leptospira mayottensis 200901116. It holds 9 reactions and 8 genes.
The model file names no subsystems; reactions are grouped by the subsystem or pathway that their identifiers have in BiGG, VMH, KEGG or MetaCyc, so a group may be only a fragment of its pathway.
Gene identifiers with a prefix, such as paeu:BN889_05176, appear to be sequence matches in KEGG and can belong to other species.

reaction | equation | compartment | EC | gene rule | PMID
6-Methylthiopurine 5'-Monophosphate Ribonucleotide:Diphosphate Phospho-D-Ribosyltransferase | PRPP + 6-Methylmercaptopurine <=> 6-Methylthioinosine-5'-monophosphate + PPi + H+ | cytosol | 2.4.2.8 | paeu:BN889_05176 or lmay:DPV73_05880 | -
S-Adenosyl-L-Methionine:6-Thioinosine 5'-Monophosphate S-Methyltransferase | S-Adenosyl-L-methionine + 6-Thioinosine 5'-monophosphate <=> S-Adenosyl-homocysteine + H+ + 6-Methylthioinosine-5'-monophosphate | cytosol | 2.1.1.67 | lmay:DPV73_10090 | -
S-Adenosyl-L-Methionine:6-Thioguanosine Monophosphate S-Methyltransferase | S-Adenosyl-L-methionine + 6-Thioguanosine monophosphate <=> 6-Methylthioguanosine monophosphate + S-Adenosyl-homocysteine + H+ | cytosol | 2.1.1.67 | lmay:DPV73_10090 | -
6-Thioinosine 5'-Monophosphate:Diphosphate Phospho-D-Ribosyltransferase | Mercaptopurine + PRPP <=> 6-Thioinosine 5'-monophosphate + PPi + H+ | cytosol | 2.4.2.8 | paeu:BN889_05176 or lmay:DPV73_05880 | -
6-thioinosine 5'-monophosphate:NAD+ oxidoreductase | H2O + NAD + 6-Thioinosine 5'-monophosphate <=> 6-Thioxanthine 5'-monophosphate + NADH + H+ | cytosol | 1.1.1.205 | ftu:FTT_1317c or lmay:DPV73_13040 | -
6-Thioxanthine 5'-Monophosphate:L-Glutamine Amido-Ligase (Amp-Forming) | 6-Thioxanthine 5'-monophosphate + H2O + ATP + L-Glutamine <=> 6-Thioguanosine monophosphate + PPi + AMP + L-Glutamate + 3 H+ | cytosol | 6.3.5.2 | lmay:DPV73_13430 or xar:XB05_05130 | -
6-Thioguanosine Monophosphate:Diphosphate Phospho-D-Ribosyltransferase | Thioguanine + PRPP <=> 6-Thioguanosine monophosphate + PPi + H+ | cytosol | 2.4.2.8 | paeu:BN889_05176 or lmay:DPV73_05880 | -
5'-deoxy-5-fluorocytidine aminohydrolase | 5'-Deoxy-5-fluorocytidine + H2O + H+ <=> Doxifluridine + NH3 | cytosol | 3.5.4.5 | dau:Daud_2046 | -
S-Adenosyl-L-methionine:thiopurine S-methyltransferase | Thiopurine + S-Adenosyl-L-methionine => Thiopurine S-methylether + S-Adenosyl-homocysteine + H+ | cytosol | 2.1.1.67 | lmay:DPV73_10090 | -

Genes: paeu:BN889_05176, lmay:DPV73_05880, dau:Daud_2046, lmay:DPV73_10090, lmay:DPV73_13430, xar:XB05_05130, ftu:FTT_1317c, lmay:DPV73_13040